L-serine biosynthesis in Halorientalis pallida

Class: Amino-acid biosynthesis. Proteins placed by automatic annotation (unreviewed entries).

Sub-pathway: L-serine from 3-phospho-D-glycerate
Step 1 of 3: phosphoglycerate dehydrogenase (EC 1.1.1.95). Genes: EAF64_06840 (A0A498KXC6)
  (2R)-3-phosphoglycerate + NAD(+) = 3-phosphooxypyruvate + NADH + H(+) [RHEA:12641]

Not placed at a step:
Other members. Genes: serB (EAF64_06855, A0A498L6E7)
